MapMan bin: Vesicle trafficking > multi-pathway trafficking regulation > clathrin coated vesicle (CCV) machinery > TPLATE cargo co-adaptor complex > component CAP1/ECA4
Species: Cucumis sativus
Database: MapMan bin assignment (MapMan store resource 536)
Identifier: 22.5.1.7.6
Parent bin: Vesicle trafficking > multi-pathway trafficking regulation > clathrin coated vesicle (CCV) machinery > TPLATE cargo co-adaptor complex

Genes assigned to this bin (1):
- csav3_3g046390
